Pathway: Fatty acid degradation - Diaphorina citri (Asian citrus psyllid)
KEGG pathway dci00071
Organism: Diaphorina citri (Asian citrus psyllid) (Eukaryotes > Animals > Insects > other Insecta)
Projected from a reference pathway through KEGG orthologs, so not all of it need apply to this organism.
Class: Metabolism > Lipid metabolism

## beta-Oxidation (module M00087, complete in this genome)
(1) Palmitoyl-CoA => trans-Hexadec-2-enoyl-CoA. Palmitoyl-CoA + FAD <=> trans-Hexadec-2-enoyl-CoA + FADH2 (R01279, EC 1.3.3.6, 1.3.8.7, 1.3.8.9). Catalysed by acyl-CoA oxidase: 103508993, 103516798, 113471262; acyl-CoA dehydrogenase: Mcad (103505664); very long chain acyl-CoA dehydrogenase: Acadvl (103511783).
(2) trans-Hexadec-2-enoyl-CoA <=> (S)-3-Hydroxyhexadecanoyl-CoA. (S)-3-Hydroxyhexadecanoyl-CoA <=> trans-Hexadec-2-enoyl-CoA + H2O (R04738, EC 4.2.1.17). Catalysed by enoyl-CoA hydratase / long-chain 3-hydroxyacyl-CoA dehydrogenase: 103508490.
(3) (S)-3-Hydroxyhexadecanoyl-CoA <=> 3-Oxopalmitoyl-CoA. (S)-3-Hydroxyhexadecanoyl-CoA + NAD+ <=> 3-Oxopalmitoyl-CoA + NADH + H+ (R04737, EC 1.1.1.211, 1.1.1.35). Catalysed by 3-hydroxyacyl-CoA dehydrogenase: 103515549; enoyl-CoA hydratase / long-chain 3-hydroxyacyl-CoA dehydrogenase: 103508490.
(4) 3-Oxopalmitoyl-CoA <=> Tetradecanoyl-CoA + Acetyl-CoA. Tetradecanoyl-CoA + Acetyl-CoA <=> CoA + 3-Oxopalmitoyl-CoA (R03991, EC 2.3.1.16). Catalysed by acetyl-CoA acyltransferase 2: yip2 (103514425); acetyl-CoA acyltransferase: Mtpbeta (103511957).
(5) Tetradecanoyl-CoA => trans-Tetradec-2-enoyl-CoA. Tetradecanoyl-CoA + FAD <=> trans-Tetradec-2-enoyl-CoA + FADH2 (R03990, EC 1.3.3.6, 1.3.8.7, 1.3.8.9). Catalysed by acyl-CoA oxidase: 103508993, 103516798, 113471262; acyl-CoA dehydrogenase: Mcad; very long chain acyl-CoA dehydrogenase: Acadvl.
(6) trans-Tetradec-2-enoyl-CoA <=> (S)-3-Hydroxytetradecanoyl-CoA. (S)-3-Hydroxytetradecanoyl-CoA <=> trans-Tetradec-2-enoyl-CoA + H2O (R04740, EC 4.2.1.17). Catalysed by enoyl-CoA hydratase / long-chain 3-hydroxyacyl-CoA dehydrogenase: 103508490.
(7) (S)-3-Hydroxytetradecanoyl-CoA <=> 3-Oxotetradecanoyl-CoA. (S)-3-Hydroxytetradecanoyl-CoA + NAD+ <=> 3-Oxotetradecanoyl-CoA + NADH (R04739, EC 1.1.1.211, 1.1.1.35). Catalysed by 3-hydroxyacyl-CoA dehydrogenase: 103515549; enoyl-CoA hydratase / long-chain 3-hydroxyacyl-CoA dehydrogenase: 103508490.
(8) 3-Oxotetradecanoyl-CoA <=> Lauroyl-CoA + Acetyl-CoA. Lauroyl-CoA + Acetyl-CoA <=> CoA + 3-Oxotetradecanoyl-CoA (R03858, EC 2.3.1.16). Catalysed by acetyl-CoA acyltransferase 2: yip2; acetyl-CoA acyltransferase: Mtpbeta.
(9) Lauroyl-CoA => 2-trans-Dodecenoyl-CoA. Lauroyl-CoA + FAD <=> 2-trans-Dodecenoyl-CoA + FADH2 (R03857, EC 1.3.3.6, 1.3.8.7). Catalysed by acyl-CoA oxidase: 103508993, 103516798, 113471262; acyl-CoA dehydrogenase: Mcad.
(10) 2-trans-Dodecenoyl-CoA <=> (S)-3-Hydroxydodecanoyl-CoA. (S)-3-Hydroxydodecanoyl-CoA <=> 2-trans-Dodecenoyl-CoA + H2O (R04170, EC 4.2.1.17). Catalysed by enoyl-CoA hydratase / long-chain 3-hydroxyacyl-CoA dehydrogenase: 103508490.
(11) (S)-3-Hydroxydodecanoyl-CoA <=> 3-Oxododecanoyl-CoA. (S)-3-Hydroxydodecanoyl-CoA + NAD+ <=> 3-Oxododecanoyl-CoA + NADH + H+ (R04741, EC 1.1.1.211, 1.1.1.35). Catalysed by 3-hydroxyacyl-CoA dehydrogenase: 103515549; enoyl-CoA hydratase / long-chain 3-hydroxyacyl-CoA dehydrogenase: 103508490.
(12) 3-Oxododecanoyl-CoA <=> Decanoyl-CoA + Acetyl-CoA. Decanoyl-CoA + Acetyl-CoA <=> CoA + 3-Oxododecanoyl-CoA (R04742, EC 2.3.1.16). Catalysed by acetyl-CoA acyltransferase 2: yip2; acetyl-CoA acyltransferase: Mtpbeta.
(13) Decanoyl-CoA => trans-Dec-2-enoyl-CoA. Decanoyl-CoA + FAD <=> trans-Dec-2-enoyl-CoA + FADH2 (R04754, EC 1.3.3.6, 1.3.8.7). Catalysed by acyl-CoA oxidase: 103508993, 103516798, 113471262; acyl-CoA dehydrogenase: Mcad.
(14) trans-Dec-2-enoyl-CoA <=> (S)-Hydroxydecanoyl-CoA. (S)-Hydroxydecanoyl-CoA <=> trans-Dec-2-enoyl-CoA + H2O (R04744, EC 4.2.1.17). Catalysed by enoyl-CoA hydratase / long-chain 3-hydroxyacyl-CoA dehydrogenase: 103508490.
(15) (S)-Hydroxydecanoyl-CoA <=> 3-Oxodecanoyl-CoA. (S)-Hydroxydecanoyl-CoA + NAD+ <=> 3-Oxodecanoyl-CoA + NADH + H+ (R04743, EC 1.1.1.211, 1.1.1.35). Catalysed by 3-hydroxyacyl-CoA dehydrogenase: 103515549; enoyl-CoA hydratase / long-chain 3-hydroxyacyl-CoA dehydrogenase: 103508490.
(16) 3-Oxodecanoyl-CoA <=> Octanoyl-CoA + Acetyl-CoA. Octanoyl-CoA + Acetyl-CoA <=> CoA + 3-Oxodecanoyl-CoA (R03778, EC 2.3.1.16). Catalysed by acetyl-CoA acyltransferase 2: yip2; acetyl-CoA acyltransferase: Mtpbeta.
(17) Octanoyl-CoA => trans-Oct-2-enoyl-CoA. Octanoyl-CoA + FAD <=> trans-Oct-2-enoyl-CoA + FADH2 (R03777, EC 1.3.3.6, 1.3.8.7). Catalysed by acyl-CoA oxidase: 103508993, 103516798, 113471262; acyl-CoA dehydrogenase: Mcad.
(18) trans-Oct-2-enoyl-CoA <=> (S)-3-Hydroxyoctanoyl-CoA. (S)-3-Hydroxyoctanoyl-CoA <=> trans-Oct-2-enoyl-CoA + H2O (R04746, EC 4.2.1.17). Catalysed by enoyl-CoA hydratase / long-chain 3-hydroxyacyl-CoA dehydrogenase: 103508490.
(19) (S)-3-Hydroxyoctanoyl-CoA <=> 3-Oxooctanoyl-CoA. (S)-3-Hydroxyoctanoyl-CoA + NAD+ <=> 3-Oxooctanoyl-CoA + NADH + H+ (R04745, EC 1.1.1.211, 1.1.1.35). Catalysed by 3-hydroxyacyl-CoA dehydrogenase: 103515549; enoyl-CoA hydratase / long-chain 3-hydroxyacyl-CoA dehydrogenase: 103508490.
(20) 3-Oxooctanoyl-CoA <=> Hexanoyl-CoA + Acetyl-CoA. Hexanoyl-CoA + Acetyl-CoA <=> CoA + 3-Oxooctanoyl-CoA (R04747, EC 2.3.1.16). Catalysed by acetyl-CoA acyltransferase 2: yip2; acetyl-CoA acyltransferase: Mtpbeta.
(21) Hexanoyl-CoA => trans-Hex-2-enoyl-CoA. Hexanoyl-CoA + FAD <=> trans-Hex-2-enoyl-CoA + FADH2 (R04751, EC 1.3.3.6, 1.3.8.1, 1.3.8.5, 1.3.8.7). Catalysed by acyl-CoA oxidase: 103508993, 103516798, 113471262; butyryl-CoA dehydrogenase: 103511969, 103511985; acyl-CoA dehydrogenase: Mcad; short-chain 2-methylacyl-CoA dehydrogenase: 103511898.
(22) trans-Hex-2-enoyl-CoA <=> (S)-Hydroxyhexanoyl-CoA. (S)-Hydroxyhexanoyl-CoA <=> trans-Hex-2-enoyl-CoA + H2O (R04749, EC 4.2.1.17). Catalysed by enoyl-CoA hydratase / long-chain 3-hydroxyacyl-CoA dehydrogenase: 103508490.
(23) (S)-Hydroxyhexanoyl-CoA <=> 3-Oxohexanoyl-CoA. (S)-Hydroxyhexanoyl-CoA + NAD+ <=> 3-Oxohexanoyl-CoA + NADH + H+ (R04748, EC 1.1.1.211, 1.1.1.35). Catalysed by 3-hydroxyacyl-CoA dehydrogenase: 103515549; enoyl-CoA hydratase / long-chain 3-hydroxyacyl-CoA dehydrogenase: 103508490.
(24) 3-Oxohexanoyl-CoA <=> Butanoyl-CoA + Acetyl-CoA. Acetyl-CoA + Butanoyl-CoA <=> CoA + 3-Oxohexanoyl-CoA (R01177, EC 2.3.1.16, 2.3.1.9). Catalysed by acetyl-CoA C-acetyltransferase: 103515464, 103515471, 103519884, Acat1 (108252649); acetyl-CoA acyltransferase 2: yip2; acetyl-CoA acyltransferase: Mtpbeta.
(25) Butanoyl-CoA => Crotonoyl-CoA. Butanoyl-CoA + FAD <=> FADH2 + Crotonoyl-CoA (R01175, EC 1.3.3.6, 1.3.8.1, 1.3.8.7). Catalysed by acyl-CoA oxidase: 103508993, 103516798, 113471262; butyryl-CoA dehydrogenase: 103511969, 103511985; acyl-CoA dehydrogenase: Mcad; short-chain 2-methylacyl-CoA dehydrogenase: 103511898.
(26) Crotonoyl-CoA <=> (S)-3-Hydroxybutanoyl-CoA. (S)-3-Hydroxybutanoyl-CoA <=> Crotonoyl-CoA + H2O (R03026, EC 4.2.1.17). Catalysed by enoyl-CoA hydratase / long-chain 3-hydroxyacyl-CoA dehydrogenase: 103508490.
(27) (S)-3-Hydroxybutanoyl-CoA <=> Acetoacetyl-CoA. (S)-3-Hydroxybutanoyl-CoA + NAD+ <=> Acetoacetyl-CoA + NADH + H+ (R01975, EC 1.1.1.35). Catalysed by 3-hydroxyacyl-CoA dehydrogenase: 103515549.
(28) Acetoacetyl-CoA <=> Acetyl-CoA. 2 Acetyl-CoA <=> CoA + Acetoacetyl-CoA (R00238, EC 2.3.1.16, 2.3.1.9). Catalysed by acetyl-CoA C-acetyltransferase: 103515464, 103515471, 103519884, Acat1; acetyl-CoA acyltransferase 2: yip2; acetyl-CoA acyltransferase: Mtpbeta.

## Further reactions
- Hexadecanoic acid <=> Palmitoyl-CoA. ATP + Hexadecanoic acid + CoA <=> AMP + Palmitoyl-CoA + Diphosphate (R01280, EC 6.2.1.3). Catalysed by long-chain-fatty-acid---CoA ligase: 103512608, 103518454; long-chain-fatty-acid---CoA ligase: bgm (103506999).
- L-Palmitoylcarnitine => Palmitoyl-CoA. Palmitoyl-CoA + L-Carnitine <=> CoA + L-Palmitoylcarnitine (R01923, EC 2.3.1.21). Catalysed by carnitine O-palmitoyltransferase 1, liver isoform: whd (103512582).
- Glutaryl-CoA => Crotonoyl-CoA. Glutaryl-CoA + FAD <=> FADH2 + Crotonoyl-CoA + CO2 (R02487, EC 1.3.8.6). Catalysed by glutaryl-CoA dehydrogenase: 103508399.
- cis,cis-3,6-Dodecadienoyl-CoA <=> trans,cis-Lauro-2,6-dienoyl-CoA (R04756, EC 5.3.3.8). Catalysed by Delta3-Delta2-enoyl-CoA isomerase: 103510198, 103517453; Delta3-Delta2-enoyl-CoA isomerase: 103514532.
- Primary alcohol <=> Aldehyde. Primary alcohol + NAD+ <=> Aldehyde + NADH + H+ (R00623, EC 1.1.1.1). Catalysed by S-(hydroxymethyl)glutathione dehydrogenase / alcohol dehydrogenase: Fdh (103513050).
- Aldehyde <=> Fatty acid. Aldehyde + NAD+ + H2O <=> Fatty acid + NADH + H+ (R00631, EC 1.2.1.3). Catalysed by aldehyde dehydrogenase (NAD+): Aldh (103513271), 103514281; aldehyde dehydrogenase family 7 member A1: Aldh7A1 (103507305).

## Other genes on the map
- 103524959: cytochrome P450 2U1-like

## Modules complete in this genome
- beta-Oxidation, acyl-CoA synthesis (M00086)
- beta-Oxidation (M00087)
